Pyridoxal 5'-phosphate salvage in Vibrio caribbeanicus ATCC BAA-2122

Class: Cofactor metabolism. Proteins placed by automatic annotation (unreviewed entries).

Sub-pathway: pyridoxal 5'-phosphate from pyridoxine 5'-phosphate
Step 1 of 1: pyridoxal 5'-phosphate synthase (EC 1.4.3.5). Genes: pdxH (VIBC2010_07089, E3BJE5)
  pyridoxine 5'-phosphate + O2 = pyridoxal 5'-phosphate + H2O2 [RHEA:15149]
  pyridoxamine 5'-phosphate + O2 + H2O = pyridoxal 5'-phosphate + H2O2 + NH4(+) [RHEA:15817]
